Pyrroloquinoline quinone biosynthesis in Saccharomonospora glauca K62

Class: Cofactor biosynthesis. Proteins placed by automatic annotation (unreviewed entries).

Member: pyrroloquinoline-quinone synthase (EC 1.3.3.11). Genes: pqqC (SacglDRAFT_02133, I1D261)
  6-(2-amino-2-carboxyethyl)-7,8-dioxo-1,2,3,4,7,8-hexahydroquinoline-2,4-dicarboxylate + 3 O2 = pyrroloquinoline quinone + 2 H2O2 + 2 H2O + H(+) [RHEA:10692]
Member: PqqA peptide cyclase (EC 1.21.98.4). Genes: pqqE (SacglDRAFT_02131, I1D259)
  [PQQ precursor protein] + S-adenosyl-L-methionine = E-Y cross-linked-[PQQ precursor protein] + 5'-deoxyadenosine + L-methionine + H(+) [RHEA:56836]
Other members. Genes: pqqB (SacglDRAFT_02130, I1D258), SacglDRAFT_02132 (I1D260), SacglDRAFT_02134 (I1D262)
